Sulfate assimilation in Ascodesmis nigricans

Class: Sulfur metabolism. Proteins placed by automatic annotation (unreviewed entries).

Member: sulfate adenylyltransferase (EC 2.7.7.4); adenylyl-sulfate kinase (EC 2.7.1.25). Genes: MET3 (EX30DRAFT_315290, A0A4S2N400)
  sulfate + ATP + H(+) = adenosine 5'-phosphosulfate + diphosphate [RHEA:18133]
  adenosine 5'-phosphosulfate + ATP = 3'-phosphoadenylyl sulfate + ADP + H(+) [RHEA:24152]
